L-serine biosynthesis in Martinezella miluonensis

Class: Amino-acid biosynthesis. Proteins placed by automatic annotation (unreviewed entries).

Sub-pathway: L-serine from 3-phospho-D-glycerate
Step 1 of 3: phosphoglycerate dehydrogenase (EC 1.1.1.95). Genes: GA0061102_101498 (A0A1C3VL83)
  (2R)-3-phosphoglycerate + NAD(+) = 3-phosphooxypyruvate + NADH + H(+) [RHEA:12641]
Step 1 of 3: phosphoglycerate dehydrogenase (EC 1.1.1.95); 2-oxoglutarate reductase (EC 1.1.1.399). Genes: GA0061102_104142 (A0A1C3WV11)
  (2R)-3-phosphoglycerate + NAD(+) = 3-phosphooxypyruvate + NADH + H(+) [RHEA:12641]
  (R)-2-hydroxyglutarate + NAD(+) = 2-oxoglutarate + NADH + H(+) [RHEA:49612]
Step 2 of 3: phosphoserine transaminase (EC 2.6.1.52). Genes: GA0061102_101499 (A0A1C3VLZ5)
  O-phospho-L-serine + 2-oxoglutarate = 3-phosphooxypyruvate + L-glutamate [RHEA:14329]
Step 3 of 3: phosphoserine phosphatase (EC 3.1.3.3). Genes: GA0061102_10524 (A0A1C3X1R9)
  O-phospho-L-serine + H2O = L-serine + phosphate [RHEA:21208]
  O-phospho-D-serine + H2O = D-serine + phosphate [RHEA:24873]
